Organism: Oryza sativa ssp. indica
Source: MapMan bin assignment (PLAZA 5.0)

Genes assigned to this bin (1):
- OsR498G0816108800.01

MapMan bin: Amino acid metabolism > degradation > branched-chain amino acid > leucine > methylcrotonoyl-CoA carboxylase heterodimer > subunit beta
Identifier: 4.2.7.5.1.2
Parent bin: Amino acid metabolism > degradation > branched-chain amino acid > leucine > methylcrotonoyl-CoA carboxylase heterodimer
